# Base excision repair - Streptomyces mobaraensis
KEGG pathway smob03410
Organism: Streptomyces mobaraensis (Prokaryotes > Bacteria > Actinomycetota > Streptomyces)
Derived from the reference map by orthology, which does not show that the pathway is active here.
Only part of this genome's gene assignments is listed here.
Class: Genetic Information Processing > Replication and repair

Base excision repair (BER) is the predominant DNA damage repair pathway for the processing of small base lesions, derived from oxidation and alkylation damages. BER is normally defined as DNA repair initiated by lesion-specific DNA glycosylases and completed by either of the two sub-pathways: short-patch BER where only one nucleotide is replaced and long-patch BER where 2-13 nucleotides are replaced. Each sub-pathway of BER relies on the formation of protein complexes that assemble at the site of the DNA lesion and facilitate repair in a coordinated fashion. This process of complex formation appears to provide an increase in specificity and efficiency to the BER pathway, thereby facilitating the maintenance of genome integrity by preventing the accumulation of highly toxic repair intermediates.

Genes:
  xth (J7W19_13000): exodeoxyribonuclease III [K01142; EC 3.1.11.2]
  xth (J7W19_26155): exodeoxyribonuclease III [K01142; EC 3.1.11.2]
  J7W19_08320: deoxyribonuclease IV [K01151; EC 3.1.21.2]
  J7W19_21140: DNA-3-methyladenine glycosylase I [K01246; EC 3.2.2.20]
  ligA (J7W19_22915): NAD-dependent DNA ligase LigA [K01972; EC 6.5.1.2]
  J7W19_18195: A/G-specific adenine glycosylase [K03575; EC 3.2.2.31]
  J7W19_04025: uracil-DNA glycosylase [K03648; EC 3.2.2.27]
  J7W19_29925: uracil-DNA glycosylase [K03648; EC 3.2.2.27]
  mug (J7W19_30210): G/U mismatch-specific DNA glycosylase [K03649; EC 3.2.2.28]
  J7W19_06835: DNA-3-methyladenine glycosylase [K03652; EC 3.2.2.21]
  J7W19_10690: Fpg/Nei family DNA glycosylase [K05522; EC 3.2.2.-, 4.2.99.18]
  J7W19_31545: Fpg/Nei family DNA glycosylase [K05522; EC 3.2.2.-, 4.2.99.18]
  mutM (J7W19_23430): bifunctional DNA-formamidopyrimidine glycosylase/DNA-(apurinic or apyrimidinic site) lyase [K10563; EC 3.2.2.23, 4.2.99.18]
  J7W19_28920: Fpg/Nei family DNA glycosylase [K10563; EC 3.2.2.23, 4.2.99.18]
  nth (J7W19_17425): endonuclease III [K10773; EC 3.2.2.-, 4.2.99.18]
  J7W19_25310: helix-turn-helix domain-containing protein [K13529; EC 3.2.2.21]
  J7W19_26330: DNA-3-methyladenine glycosylase 2 family protein [K13529; EC 3.2.2.21]
  J7W19_01820: UdgX family uracil-DNA binding protein [K21929; EC 3.2.2.27]
